One subsystem of Gut microbiome atlas model msp_0915c, a genome-scale metabolic model of unclassified Candidatus Gastranaerophilales (metagenomic species pangenome msp_0915c): 3 reactions.
The model file names no subsystems; reactions are grouped by the subsystem or pathway that their identifiers have in BiGG, VMH, KEGG or MetaCyc, so a group may be only a fragment of its pathway.

1. rxn07573, EC 1.1.1.-
   NADPH + H+ + 3-Oxostearoyl-CoA → NADP + 3-Hydroxystearoyl-CoA  (cytosol)

2. rxn07725, EC 4.2.1.-
   H2O + (2E,6Z,9Z,12Z,15Z,18Z,21Z)-Tetracosahepta-2,6,9,12,15,18,21-enoyl- CoA → (6Z,9Z,12Z,15Z,18Z,21Z)-3-Hydroxytetracosahexa-6,9,12,15,18,21- enoyl-CoA  (cytosol)

3. rxn07741, EC 4.2.1.-
   H2O + (2E,6Z,9Z,12Z,15Z,18Z)-Tetracosahexa-2,6,9,12,15,18-enoyl-CoA → (6Z,9Z,12Z,15Z,18Z)-3-Hydroxytetracosapenta-6,9,12,15,18-enoyl-CoA  (cytosol)

Subsystem: Biosynthesis of unsaturated fatty acids